Organism: Oryza sativa ssp. indica
Source: MapMan bin assignment (PLAZA 5.0)

Genes assigned to this bin (2):
- OsR498G0100776800.01
- OsR498G0510641200.01

MapMan bin: Lipid metabolism > lipid degradation > phospholipase activities > phospholipase D activities > phospholipase D (PLD-zeta)
Identifier: 5.7.2.4.5
Parent bin: Lipid metabolism > lipid degradation > phospholipase activities > phospholipase D activities
